A KEGG organism pathway
Organism: Candidatus Nitrosopelagicus brevis (Prokaryotes > Archaea > Nitrososphaerota > Nitrosopelagicus)
Projected from a reference pathway through KEGG orthologs, so not all of it need apply to this organism.

[Reactions]
  Acetyl-CoA <=> Acetoacetyl-CoA. 2 Acetyl-CoA <=> CoA + Acetoacetyl-CoA (R00238, EC 2.3.1.9). Catalysed by acetyl-CoA C-acetyltransferase: T478_1345, T478_0739.
  Acetoacetyl-CoA + Acetyl-CoA => (S)-3-Hydroxy-3-methylglutaryl-CoA. (S)-3-Hydroxy-3-methylglutaryl-CoA + CoA <=> Acetyl-CoA + H2O + Acetoacetyl-CoA (R01978, EC 2.3.3.10). Catalysed by hydroxymethylglutaryl-CoA synthase: T478_0729.
  Succinate <=> Fumarate. Quinone + Succinate <=> Hydroquinone + Fumarate (R02164, EC 1.3.5.1). Catalysed by succinate dehydrogenase flavoprotein subunit: T478_1194; succinate dehydrogenase iron-sulfur subunit: T478_1190; succinate dehydrogenase cytochrome b subunit: T478_1193; succinate dehydrogenase membrane anchor subunit: T478_1192.
  Pyruvate => (S)-2-Acetolactate. (S)-2-Acetolactate + CO2 <=> 2 Pyruvate (R00226, EC 2.2.1.6). Catalysed by acetolactate synthase I/II/III large subunit: ilvB (T478_0888); acetolactate synthase I/III small subunit: ilvN (T478_0887).
  Pyruvate => Acetyl-CoA. 2 Reduced ferredoxin + Acetyl-CoA + CO2 + 2 H+ <=> 2 Oxidized ferredoxin + Pyruvate + CoA (R01196, EC 1.2.7.11). Catalysed by 2-oxoglutarate/2-oxoacid ferredoxin oxidoreductase subunit alpha: T478_1102; 2-oxoglutarate/2-oxoacid ferredoxin oxidoreductase subunit beta: T478_1101.
  Vinylacetyl-CoA <=> Crotonoyl-CoA (R03031, EC 5.3.3.3). Catalysed by 4-hydroxybutyryl-CoA dehydratase / vinylacetyl-CoA-Delta-isomerase: abfD (T478_1248).
  4-Hydroxybutyryl-CoA <=> Crotonoyl-CoA. 4-Hydroxybutyryl-CoA <=> Crotonoyl-CoA + H2O (R10782, EC 4.2.1.120). Catalysed by 4-hydroxybutyryl-CoA dehydratase / vinylacetyl-CoA-Delta-isomerase: abfD.

[Compounds on the reference map, across all species]
Pyruvate; Acetyl-CoA; L-Glutamate; 2-Oxoglutarate; Succinate; Succinyl-CoA; Fumarate; Methanol; Butanoyl-CoA; Acetoacetate; Acetone; Succinate semialdehyde; Butanoic acid; Acetoacetyl-CoA; 4-Aminobutanoate; (S)-3-Hydroxy-3-methylglutaryl-CoA; (R)-Malate; Diacetyl; (R)-Acetoin; Crotonoyl-CoA; 4-Hydroxybutanoic acid; (R)-3-Hydroxybutanoate; (S)-3-Hydroxybutanoyl-CoA; Maleic acid; Butanal; (S)-Acetoin; Propan-2-ol; Vinylacetyl-CoA; Glutaconyl-1-CoA; Butanoylphosphate; 2-Hydroxyglutarate; (R,R)-Butane-2,3-diol; (S,S)-Butane-2,3-diol; 2-Hydroxyglutaryl-CoA; (R)-3-Hydroxybutanoyl-CoA; (R)-3-((R)-3-Hydroxybutanoyloxy)butanoate; (S)-2-Acetolactate; 1-Butanol; Poly-beta-hydroxybutyrate; 3-Butynoate; 3-Butyn-1-al; 3-Butyn-1-ol; 4-Hydroxybutyryl-CoA; Methyl acetate; meso-2,3-Butanediol; Propane; Butane

This pathway is Butanoate metabolism - Candidatus Nitrosopelagicus brevis.
KEGG pathway nbv00650
Class: Metabolism > Carbohydrate metabolism

[Related pathways]
  Glycolysis / Gluconeogenesis; Citrate cycle (TCA cycle); Alanine, aspartate and glutamate metabolism; Arginine and proline metabolism; Pyruvate metabolism; Vitamin B6 metabolism
